3-deoxy-D-manno-octulosonate biosynthesis in Flavobacterium petrolei

Class: Carbohydrate biosynthesis. Proteins placed by automatic annotation (unreviewed entries).

Sub-pathway: 3-deoxy-D-manno-octulosonate from D-ribulose 5-phosphate
Step 2 of 3: 3-deoxy-8-phosphooctulonate synthase (EC 2.5.1.55). Genes: DR871_009025 (A0A482TM77)
  D-arabinose 5-phosphate + phosphoenolpyruvate + H2O = 3-deoxy-alpha-D-manno-2-octulosonate-8-phosphate + phosphate [RHEA:14053]
